Organism: Zea mays Tzi8
Source: MaizeGDB_E2P2_Tzi8 E2P2 pathway table (computationally predicted pathway/genome database)

Reactions in order:
1. 2 superoxide + 2 H+ => hydrogen peroxide + dioxygen (EC 1.15.1.1; location: periplasm (sensu Gram-negative Bacteria), cytosol)
   enzyme: superoxide dismutase, encoded by Zm00042ab009450, Zm00042ab017470, Zm00042ab039910, Zm00042ab249950, Zm00042ab282790, Zm00042ab298350, Zm00042ab345050, Zm00042ab353240, Zm00042ab363030, Zm00042ab394540, Zm00042ab396250, Zm00042ab412470, Zm00042ab431790, Zm00042ab440940
2. 2 hydrogen peroxide => 2 H2O + dioxygen (EC 1.11.1.6, 1.11.1.21; location: periplasm (sensu Gram-negative Bacteria), cytosol)
   no enzyme is linked to this step in the database

Genes (14): Zm00042ab009450, Zm00042ab017470, Zm00042ab039910, Zm00042ab249950, Zm00042ab282790, Zm00042ab298350, Zm00042ab345050, Zm00042ab353240, Zm00042ab363030, Zm00042ab394540, Zm00042ab396250, Zm00042ab412470, Zm00042ab431790, Zm00042ab440940

This is the pathway superoxide radicals degradation

Identifier: DETOX1-PWY
Synonyms: removal of superoxide radicals
Pathway class: Reactive Oxygen Species Degradation
Part of: reactive oxygen species degradation
Evidence in the reference record: experimental

Summary (from the reference record of this pathway):
General background: All organisms living in an aerobic environment are exposed to reactive oxygen species (ROS) that are formed through metabolic processes and various environmental stresses such as drought, air pollutants, UV light and high light intensities, chilling temperatures and external chemicals [PMID 11997379]. ROS such as superoxide- and hydroxyl radicals as well as hydrogen peroxide can cause significant damage to cell organelles accommodating vital metabolic processes such as photosynthesis and respiration. Plants have developed a defense system to face oxidative stress and scavenge oxidative radicals in form of enzymes that can detoxify ROS, such as superoxide dismutase (SOD) and catalase (CAT) (this pathway). Active oxygen species are produced during the beta-oxidation of fatty acids or as a result of photorespiration [PMID 8819328]. Arabidopsis thaliana, a member of the mustard family (oilseed plants) stores energy reserves preliminary as lipids that undergo β-oxidation during germination. As a result of that metabolic process H2O2 is produced which is detoxified by catalase. Superoxide radicals are by-products of any electron chain operating in plant cells which are disposed by superoxide dismutase. As a result ROS can be found in any compartment of the cell and plants have developed small gene families encoding for SOD and CAT that are operating in the various cell compartments [PMID 9765550] [PMID 9214587]. About the pathway: SOD's represent the first line of defense against ROS converting superoxide radicals to hydrogen peroxide and water. SOD's are differentiated with regard to their metal cofactor. There are iron-dependent, manganese-dependent and copper/zinc-dependent SOD's found in plants which differ not only by their metal cofactor but also by their subcellular location. FeSOD's are located in chloroplasts and are regarded as the most ancient SOD group. MnSOD's are found in the mitochondrion and the peroxisome and are structurally very similar to FeSOD's. The last group, the Cu-ZnSOD's operates in chloroplasts, the cytosol and even extracellular space. They are structurally very different from the other two SOD groups because of the different electrical properties of copper in comparison to iron or manganese that caused a major structural change of the protein [PMID 11997379]. To date seven SOD's have been identified Arabidopsis, three of them iron-dependent, three having copper as metal cofactor and one manganese-dependent SOD [PMID 1731963] [PMID 2263641] [PMID 9765550]. It has been demonstrated that a copper-chaperone (AtCCS, At1g12520) is crucial for the activation of all three Cu/Zn-dependent SOD's in Arabdiopsis. The SOD holoenzyme usually constitutes either a homodimer or a homotetramer. However, the exact composition of the SOD's in Arabidopsis is currently not known and remains to be verified (here displayed as polypeptides). Catalase is second in the defense line against active oxygen converting hydrogen peroxide into water and oxygen. Three genes encoding subunits of catalase and at least 6 catalase isoenzymes have been identified in Arabidopsis so far [PMID 12232134] [PMID 9214587] [PMID 8819328] [PMID 8668130]. Besides their implication in detoxifying ROS, catalase is thought to play a role in the signal transduction pathway in plants leading to the development of SAR (systemic aquired resistance) [PMID 7953568]. The functional protein of catalase is a tetramer but the question whether it exists as homo- or heterotetramer of the corresponding subunits remains to be investigated.
